Butanoate metabolism - Gasterosteus aculeatus (three-spined stickleback)
KEGG pathway gat00650
Organism: Gasterosteus aculeatus (three-spined stickleback) (Eukaryotes > Animals > Fishes > other Teleostei)
Genes are placed on KEGG's reference pathway by orthology. The organism may not use every step.
Class: Metabolism > Carbohydrate metabolism

[GABA (gamma-Aminobutyrate) shunt (module M00027, complete in this genome)]
Step 1: L-Glutamate => 4-Aminobutanoate. L-Glutamate <=> 4-Aminobutanoate + CO2 (R00261, EC 4.1.1.15). Catalysed by glutamate decarboxylase: 120833981, 120816140, gad2 (120811484), 120815608.
Step 2: 4-Aminobutanoate <=> Succinate semialdehyde. 4-Aminobutanoate + 2-Oxoglutarate <=> Succinate semialdehyde + L-Glutamate (R01648, EC 2.6.1.19). Catalysed by 4-aminobutyrate aminotransferase / (S)-3-amino-2-methylpropionate transaminase: abat (120828303).
Step 3: Succinate semialdehyde => Succinate. Succinate semialdehyde + NAD+ + H2O <=> Succinate + NADH + H+ (R00713, EC 1.2.1.24). Catalysed by succinate-semialdehyde dehydrogenase: aldh5a1 (120810591).

[Ketone body biosynthesis, acetyl-CoA => acetoacetate/3-hydroxybutyrate/acetone (module M00088, partly present)]
Step 1: Acetyl-CoA <=> Acetoacetyl-CoA. 2 Acetyl-CoA <=> CoA + Acetoacetyl-CoA (R00238, EC 2.3.1.9). Catalysed by acetyl-CoA C-acetyltransferase: acat1 (120822708), acat2 (120808462).
Step 2: Acetoacetyl-CoA + Acetyl-CoA => (S)-3-Hydroxy-3-methylglutaryl-CoA. (S)-3-Hydroxy-3-methylglutaryl-CoA + CoA <=> Acetyl-CoA + H2O + Acetoacetyl-CoA (R01978, EC 2.3.3.10). Catalysed by hydroxymethylglutaryl-CoA synthase: hmgcs1 (120831679).
Step 3: (S)-3-Hydroxy-3-methylglutaryl-CoA => Acetoacetate + Acetyl-CoA. (S)-3-Hydroxy-3-methylglutaryl-CoA <=> Acetyl-CoA + Acetoacetate (R01360, EC 4.1.3.4). Catalysed by hydroxymethylglutaryl-CoA lyase: hmgcl (120832876), hmgcll1 (120820294).
Step 4: Acetoacetate <=> (R)-3-Hydroxybutanoate. (R)-3-Hydroxybutanoate + NAD+ <=> Acetoacetate + NADH + H+ (R01361, EC 1.1.1.30). Catalysed by 3-hydroxybutyrate dehydrogenase: bdh1 (120811325).
Step 5: From the product of step 3: Acetoacetate => Acetone. Reaction R01366. No gene is listed for this step.

[Further reactions]
* Acetoacetate <=> Acetoacetyl-CoA. Succinyl-CoA + Acetoacetate <=> Succinate + Acetoacetyl-CoA (R00410, EC 2.8.3.5). Catalysed by 3-oxoacid CoA-transferase: oxct1a (120830257).
* Acetoacetate => Acetoacetyl-CoA. ATP + Acetoacetate + CoA <=> AMP + Diphosphate + Acetoacetyl-CoA (R01357, EC 6.2.1.16). Catalysed by acetoacetyl-CoA synthetase: aacs (120830949).
* Crotonoyl-CoA <=> (S)-3-Hydroxybutanoyl-CoA. (S)-3-Hydroxybutanoyl-CoA <=> Crotonoyl-CoA + H2O (R03026, EC 4.2.1.17). Catalysed by enoyl-CoA hydratase: echs1 (120820264); enoyl-CoA hydratase / 3-hydroxyacyl-CoA dehydrogenase / 3,2-trans-enoyl-CoA isomerase: ehhadh (120833480); enoyl-CoA hydratase / long-chain 3-hydroxyacyl-CoA dehydrogenase: hadhab (120833269).
* (S)-3-Hydroxybutanoyl-CoA <=> Acetoacetyl-CoA. (S)-3-Hydroxybutanoyl-CoA + NAD+ <=> Acetoacetyl-CoA + NADH + H+ (R01975, EC 1.1.1.35). Catalysed by 3-hydroxyacyl-CoA dehydrogenase: hadh (120825745); enoyl-CoA hydratase / 3-hydroxyacyl-CoA dehydrogenase / 3,2-trans-enoyl-CoA isomerase: ehhadh.
* 2-Oxoglutarate => 2-Hydroxyglutarate. 2-Hydroxyglutarate + FAD <=> 2-Oxoglutarate + FADH2 (R03534, EC 1.1.99.2). Catalysed by 2-hydroxyglutarate dehydrogenase: l2hgdh (120832742).

[Compounds on the reference map, across all species]
Pyruvate; Acetyl-CoA; L-Glutamate; 2-Oxoglutarate; Succinate; Succinyl-CoA; Fumarate; Methanol; Butanoyl-CoA; Acetoacetate; Acetone; Succinate semialdehyde; Butanoic acid; Acetoacetyl-CoA; 4-Aminobutanoate; (S)-3-Hydroxy-3-methylglutaryl-CoA; (R)-Malate; Diacetyl; (R)-Acetoin; Crotonoyl-CoA; 4-Hydroxybutanoic acid; (R)-3-Hydroxybutanoate; (S)-3-Hydroxybutanoyl-CoA; Maleic acid; Butanal; (S)-Acetoin; Propan-2-ol; Vinylacetyl-CoA; Glutaconyl-1-CoA; Butanoylphosphate; 2-Hydroxyglutarate; (R,R)-Butane-2,3-diol; (S,S)-Butane-2,3-diol; 2-Hydroxyglutaryl-CoA; (R)-3-Hydroxybutanoyl-CoA; (R)-3-((R)-3-Hydroxybutanoyloxy)butanoate; (S)-2-Acetolactate; 1-Butanol; Poly-beta-hydroxybutyrate; 3-Butynoate; 3-Butyn-1-al; 3-Butyn-1-ol; 4-Hydroxybutyryl-CoA; Methyl acetate; meso-2,3-Butanediol; Propane; Butane

[Modules complete in this genome]
* GABA (gamma-Aminobutyrate) shunt (M00027)

[Related pathways]
* Glycolysis / Gluconeogenesis; Citrate cycle (TCA cycle); Alanine, aspartate and glutamate metabolism; Arginine and proline metabolism; Pyruvate metabolism; Vitamin B6 metabolism
